MapMan bin: Protein biosynthesis > mRNA quality control > NMD Nonsense-Mediated Decay > SMG1C protein kinase complex > component SMG8
Species: Petunia axillaris
Database: MapMan bin assignment (PLAZA 5.0)
Identifier: 17.3.2.2.2
Parent bin: Protein biosynthesis > mRNA quality control > NMD Nonsense-Mediated Decay > SMG1C protein kinase complex

Genes assigned to this bin (1):
- Peaxi162Scf00114g00812
